Lipoprotein biosynthesis (signal peptide cleavage) in Pedobacter terrae

Class: Protein modification. Proteins placed by automatic annotation (unreviewed entries).

Other members. Genes: lspA (SAMN05421827_11749, A0A1G8CE17), lspA (SAMN05421827_1312, A0A1G8DQN7)
